Sulfate assimilation in Thermothelomyces thermophilus ATCC 42464

Class: Sulfur metabolism. Proteins placed by automatic annotation (unreviewed entries).

Member: sulfate adenylyltransferase (EC 2.7.7.4); adenylyl-sulfate kinase (EC 2.7.1.25). Genes: MET3 (MYCTH_2298190, G2Q147)
  sulfate + ATP + H(+) = adenosine 5'-phosphosulfate + diphosphate [RHEA:18133]
  adenosine 5'-phosphosulfate + ATP = 3'-phosphoadenylyl sulfate + ADP + H(+) [RHEA:24152]
